MapMan bin: Protein biosynthesis > translation initiation > Pre-Initiation Complex (PIC) module > eIF2 Met-tRNA binding factor activity > eIF2 Met-tRNA binding factor complex > component eIF2-beta
Species: Triticum dicoccoides
Database: MapMan bin assignment (PLAZA 5.0)
Identifier: 17.4.1.2.1.2
Parent bin: Protein biosynthesis > translation initiation > Pre-Initiation Complex (PIC) module > eIF2 Met-tRNA binding factor activity > eIF2 Met-tRNA binding factor complex

Genes assigned to this bin (4):
- LOC119285615 (eukaryotic translation initiation factor 2 subunit beta-like)
- TRIDC2AG012400
- LOC119296238 (eukaryotic translation initiation factor 2 subunit beta)
- TRIDC2BG015180
